Regulon: ONIVA07G18390 targets
Species: Oryza nivara
Database: PlantRegMap
Method: promoter scan with the factor's binding motif, no further support

Genes with the motif in their promoter (521):
ONIVA06G17420, ONIVA01G30980, ONIVA09G09010, ONIVA01G22220, ONIVA08G04160, ONIVA06G14040, ONIVA02G22670, ONIVA02G38340, ONIVA11G03900, ONIVA11G07230, ONIVA03G24050, ONIVA01G04370, ONIVA02G35490, ONIVA01G38570, ONIVA09G15300, ONIVA02G29430, ONIVA06G31460, ONIVA01G44460, ONIVA11G23270, ONIVA07G06480, ONIVA07G02390, ONIVA09G14600, ONIVA11G12050, ONIVA05G18440, ONIVA03G17480,
ONIVA01G09230, ONIVA06G26890, ONIVA12G16870, ONIVA12G10570, ONIVA03G06580, ONIVA04G25330, ONIVA07G09990, ONIVA01G22820, ONIVA06G22290, ONIVA07G22220, ONIVA03G16870, ONIVA07G01370, ONIVA10G18620, ONIVA04G25670, ONIVA10G12340, ONIVA05G08290, ONIVA07G13990, ONIVA09G01930, ONIVA10G21380, ONIVA03G29880, ONIVA04G19890, ONIVA08G05300, ONIVA11G12650, ONIVA09G14660, ONIVA02G16250,
ONIVA02G16730, ONIVA06G13630, ONIVA11G10720, ONIVA10G04340, ONIVA09G17920, ONIVA01G26340, ONIVA11G10050, ONIVA11G23300, ONIVA10G16890, ONIVA02G11030, ONIVA10G03180, ONIVA12G18440, ONIVA05G17640, ONIVA02G36380, ONIVA01G39190, ONIVA12G09490, ONIVA08G08260, ONIVA08G05290, ONIVA03G16750, ONIVA01G27820, ONIVA10G00180, ONIVA07G20070, ONIVA02G20430, ONIVA01G49960, ONIVA09G15850,
ONIVA09G09340, ONIVA02G31190, ONIVA10G21330, ONIVA12G04620, ONIVA07G18890, ONIVA03G13300, ONIVA09G03090, ONIVA01G34210, ONIVA09G10290, EPlONIG00000001782, ONIVA09G06370, ONIVA11G20370, ONIVA05G17890, ONIVA04G05270, ONIVA05G15120, ONIVA01G13840, ONIVA06G17400, ONIVA12G03490, ONIVA12G02980, ONIVA03G14270, ONIVA09G20330, ONIVA03G04860, ONIVA06G02550, ONIVA08G07410, ONIVA05G02060,
ONIVA02G01490, ONIVA01G47050, ONIVA10G14710, ONIVA02G36290, ONIVA01G42850, ONIVA03G15870, ONIVA07G22080, ONIVA03G29090, ONIVA10G01510, ONIVA06G30500, ONIVA01G07220, ONIVA02G01390, ONIVA03G12080, ONIVA01G23740, ONIVA09G13020, ONIVA05G02890, ONIVA07G12840, ONIVA01G37060, ONIVA02G01410, ONIVA03G14790, ONIVA12G00180, ONIVA11G04940, ONIVA01G51680, ONIVA03G18320, ONIVA06G16550,
ONIVA02G23700, ONIVA07G15670, ONIVA02G33840, ONIVA01G18880, ONIVA02G22920, EPlONIG00000001538, ONIVA06G12750, ONIVA11G22450, ONIVA01G05870, ONIVA10G01680, ONIVA01G39250, ONIVA07G12470, ONIVA03G21370, ONIVA09G01120, ONIVA12G11810, ONIVA03G37070, ONIVA09G03240, ONIVA09G06790, ONIVA01G21810, ONIVA07G03390, ONIVA03G37090, ONIVA04G25800, ONIVA02G06160, ONIVA07G11430, ONIVA11G04040,
ONIVA01G42690, ONIVA06G01860, ONIVA03G37330, ONIVA04G08300, ONIVA12G05160, ONIVA11G20390, ONIVA10G19880, ONIVA05G20840, ONIVA01G49970, ONIVA01G32310, ONIVA10G06270, ONIVA05G04710, ONIVA02G17420, ONIVA06G11520, ONIVA06G09380, ONIVA03G03920, ONIVA04G24550, ONIVA01G15930, ONIVA02G27220, ONIVA07G00210, ONIVA11G12660, ONIVA02G08840, ONIVA11G17740, ONIVA01G25110, ONIVA03G42270,
ONIVA02G18220, EPlONIG00000001659, ONIVA05G03180, ONIVA10G05210, ONIVA01G49360, ONIVA01G33590, ONIVA02G40460, ONIVA04G23930, ONIVA05G11630, ONIVA02G21240, ONIVA05G22180, ONIVA01G06150, ONIVA02G16520, ONIVA07G11420, ONIVA10G12030, ONIVA05G02470, ONIVA01G22790, ONIVA06G16960, ONIVA10G07280, ONIVA09G16540, ONIVA02G20840, ONIVA06G10760, ONIVA02G21150, ONIVA11G19770, ONIVA01G24330,
ONIVA02G33380, ONIVA03G11260, ONIVA04G09440, ONIVA12G15920, ONIVA03G11880, ONIVA03G38780, ONIVA06G28270, ONIVA12G09260, ONIVA01G49670, ONIVA06G09190, ONIVA08G23650, ONIVA07G08290, ONIVA03G25470, ONIVA12G18410, ONIVA02G03940, ONIVA03G07890, ONIVA06G17880, ONIVA10G21600, ONIVA03G34920, ONIVA02G08720, ONIVA06G18300, ONIVA09G13190, ONIVA12G18010, ONIVA10G08460, ONIVA09G11160,
ONIVA11G13370, ONIVA03G06530, ONIVA04G15600, ONIVA11G01150, ONIVA03G13670, ONIVA07G24800, ONIVA12G13680, ONIVA10G10750, ONIVA02G39540, ONIVA06G06060, ONIVA08G07580, EPlONIG00000000407, ONIVA02G16010, ONIVA06G14580, ONIVA06G10740, ONIVA01G13770, EPlONIG00000000662, ONIVA05G01790, ONIVA02G22220, ONIVA10G19890, EPlONIG00000001574, ONIVA08G13710, ONIVA05G01550, ONIVA12G05610, ONIVA04G21660,
ONIVA01G16410, ONIVA08G20610, ONIVA07G00170, ONIVA01G24200, ONIVA07G22550, ONIVA12G07570, ONIVA01G24070, ONIVA03G09940, ONIVA04G27560, ONIVA05G15710, ONIVA03G36340, ONIVA05G02880, ONIVA09G01870, ONIVA03G02890, ONIVA01G33210, ONIVA08G14670, ONIVA06G24150, ONIVA07G06920, ONIVA02G15630, ONIVA03G01870, ONIVA09G09850, ONIVA12G12170, ONIVA04G13630, ONIVA11G15830, ONIVA08G13880,
ONIVA10G05510, ONIVA12G16100, ONIVA01G04940, ONIVA08G22550, ONIVA11G06140, ONIVA06G15870, ONIVA08G19370, ONIVA07G10220, ONIVA11G05310, ONIVA05G16910, ONIVA01G19290, ONIVA01G11830, ONIVA03G01590, ONIVA05G29130, ONIVA12G02660, ONIVA05G27830, ONIVA08G03250, ONIVA04G09900, ONIVA11G04330, EPlONIG00000001079, ONIVA04G03960, ONIVA11G21300, ONIVA03G02190, ONIVA12G03830, ONIVA08G09940,
ONIVA10G20160, ONIVA03G36900, ONIVA04G24010, ONIVA09G04720, ONIVA11G06130, ONIVA03G08080, ONIVA10G21520, ONIVA01G29300, ONIVA05G27000, ONIVA04G17640, ONIVA10G21980, ONIVA03G29240, ONIVA04G11370, ONIVA08G24330, ONIVA10G17040, ONIVA03G21990, ONIVA10G06040, ONIVA04G06290, ONIVA06G01850, ONIVA04G08620, ONIVA01G10480, ONIVA05G13790, ONIVA04G21670, ONIVA04G14280, ONIVA01G10710,
ONIVA04G09570, ONIVA07G10530, ONIVA06G03320, ONIVA02G34670, ONIVA11G08770, ONIVA12G02370, ONIVA11G12060, ONIVA05G22780, ONIVA05G03100, ONIVA02G34150, ONIVA03G11480, ONIVA07G20220, ONIVA10G14540, ONIVA06G17730, ONIVA01G06740, ONIVA08G02050, ONIVA01G44330, ONIVA06G05660, ONIVA10G10140, ONIVA06G12180, ONIVA11G22190, ONIVA08G26530, ONIVA07G26700, ONIVA01G30200, ONIVA09G19010,
ONIVA02G03820, ONIVA08G06930, ONIVA05G16130, ONIVA05G05580, ONIVA02G36040, ONIVA06G21390, ONIVA10G11020, ONIVA11G04530, ONIVA02G25210, ONIVA03G22610, ONIVA02G09450, ONIVA01G11210, ONIVA12G05070, ONIVA08G16060, ONIVA03G27530, ONIVA05G15550, ONIVA02G11900, ONIVA04G24030, ONIVA03G36370, ONIVA09G18380, ONIVA09G03650, ONIVA01G13450, ONIVA12G13970, ONIVA03G41510, ONIVA03G38650,
ONIVA09G09720, ONIVA01G44320, ONIVA01G18920, ONIVA07G17140, ONIVA10G08480, ONIVA01G01960, ONIVA03G11560, ONIVA03G39750, ONIVA11G07310, ONIVA05G16140, ONIVA10G02960, ONIVA10G16540, ONIVA11G10340, ONIVA06G16840, ONIVA08G17810, ONIVA02G29160, EPlONIG00000001804, ONIVA02G12810, ONIVA10G18140, ONIVA02G11930, ONIVA09G15280, ONIVA09G07080, ONIVA07G15220, ONIVA08G06640, ONIVA03G31170,
ONIVA01G34050, ONIVA07G24680, ONIVA04G14830, ONIVA06G14250, ONIVA12G05820, ONIVA10G00100, ONIVA07G08820, ONIVA05G01810, ONIVA04G12870, ONIVA07G22780, ONIVA03G10410, ONIVA01G32480, ONIVA04G24020, ONIVA04G27550, ONIVA07G25170, ONIVA08G15050, ONIVA01G38420, ONIVA01G36590, ONIVA10G19100, ONIVA10G15630, ONIVA11G23400, ONIVA01G13020, ONIVA10G15320, ONIVA12G03800, ONIVA06G27670,
ONIVA08G18750, ONIVA03G03380, ONIVA06G27710, ONIVA01G46230, ONIVA10G12760, ONIVA02G01510, ONIVA01G07560, ONIVA03G27890, ONIVA10G12180, ONIVA03G29260, ONIVA02G03950, ONIVA11G01920, ONIVA02G31180, ONIVA05G25840, ONIVA08G23730, ONIVA10G07100, ONIVA03G05320, ONIVA02G37360, ONIVA01G01030, ONIVA04G19250, ONIVA01G40820, ONIVA02G11940, ONIVA01G36010, ONIVA01G45220, ONIVA03G30130,
ONIVA10G21210, ONIVA07G16870, ONIVA03G17950, ONIVA03G17080, ONIVA01G09170, ONIVA01G15820, ONIVA12G04870, ONIVA10G12910, ONIVA08G18080, ONIVA12G04310, ONIVA05G10380, ONIVA02G28630, ONIVA05G05080, ONIVA09G17640, ONIVA04G08450, ONIVA04G11670, ONIVA04G09480, ONIVA03G34450, ONIVA08G19410, ONIVA03G16580, ONIVA12G17780, ONIVA05G22880, ONIVA04G17890, ONIVA03G15080, ONIVA04G12760,
ONIVA10G19660, ONIVA03G23990, ONIVA07G04040, ONIVA08G01680, ONIVA07G01590, ONIVA02G21700, ONIVA01G22840, ONIVA10G15610, ONIVA04G23160, ONIVA02G19520, ONIVA10G14930, ONIVA01G34750, ONIVA07G14490, ONIVA12G10120, ONIVA04G12350, ONIVA01G05880, ONIVA06G10420, ONIVA03G21660, ONIVA07G09380, ONIVA07G08950, ONIVA02G26300, ONIVA12G06870, ONIVA01G02600, ONIVA01G20340, ONIVA01G29910,
ONIVA06G03050, ONIVA06G14690, ONIVA09G12370, ONIVA06G22110, ONIVA04G27610, ONIVA03G35380, ONIVA05G03900, ONIVA02G20470, ONIVA03G23540, ONIVA10G14360, ONIVA10G10160, ONIVA03G24790, ONIVA01G03310, ONIVA02G27410, ONIVA01G46510, ONIVA02G18960, ONIVA06G20500, ONIVA08G23960, ONIVA09G13760, ONIVA08G07160, ONIVA01G36000
